Methylglyoxal degradation in Nosema bombycis CQ1

Class: Secondary metabolite metabolism. Proteins placed by automatic annotation (unreviewed entries).

Sub-pathway: (R)-lactate from methylglyoxal
Step 2 of 2: hydroxyacylglutathione hydrolase (EC 3.1.2.6). Genes: GLO2 (NBO_1464g0001, R0KKQ3), NBO_45g0002 (R0M7L9)
  an S-(2-hydroxyacyl)glutathione + H2O = a 2-hydroxy carboxylate + glutathione + H(+) [RHEA:21864]
